A KEGG organism pathway
Organism: Halomonas beimenensis (Prokaryotes > Bacteria > other Gammaproteobacteria > Halomonas)
The steps and any description are KEGG's general ones. This genome's genes are matched to them by orthology.

[Genes]
mraY (BEI_1207): phospho-N-acetylmuramoyl-pentapeptide-transferase [K01000; EC 2.7.8.13]
alr (BEI_2890): alanine racemase [K01775; EC 5.1.1.1]
ddl (BEI_1212): D-alanine--D-alanine ligase [K01921; EC 6.3.2.4]
murF (BEI_1206): UDP-N-acetylmuramoyl-tripeptide--D-alanyl-D-alanine ligase [K01929; EC 6.3.2.10]
murG (BEI_1210): UDP-N-acetylglucosamine--N-acetylmuramyl-(pentapeptide) pyrophosphoryl-undecaprenol N-acetylglucosamine transferase [K02563; EC 2.4.1.227]
vanX (BEI_0158): D-alanyl-D-alanine dipeptidase [K08641; EC 3.4.13.22]

The pathway described above: Vancomycin resistance - Halomonas beimenensis
KEGG pathway hbe01502
Class: Human Diseases > Drug resistance: antimicrobial
